Organism: Bacteroides pyogenes DSM 20611 = JCM 6294
Category: Metabolite Pathway / Metabolic
Propagated by homology from SMP0000926

Description
The biosynthesis of phosphoribosyl pyrophosphate begins as a product of the pentose phosphate and D-ribose 5-phosphate interaction. When catalyzed with a phosphopentomutase, the product is a ribose 1-phosphate. Ribose 1-phosphate can interact spontaneously with ATP resulting in a release of hydrogen ion, ADP and a ribose 1,5-biphosphate. Ribose 1,5-biphosphate is then phosphorylated through a ribose 1,5-bisphosphokinase resulting in the release of ADP and phosphoribosyl pyrophosphate. Phosphoribosyl pyrophosphate will then participate in the purine nucleotides de novo biosynthesis pathway. Alternatively pentose phosphate and D-ribose 5-phosphate's interaction can be phosphorylated through an ATP driven ribose-phosphate diphosphokinase resulting in a release of a hydrogen ion, an AMP and a phosphoribosyl pyrophosphate which will again participate in the purine nucleotides de novo biosynthesis pathway.

Reactions among these elements
1. D-Ribose 5-phosphate + Adenosine triphosphate => Hydrogen Ion + Adenosine monophosphate + Phosphoribosyl pyrophosphate; catalyst: ribose-phosphate diphosphokinase

Proteins
Homoserine kinase; Guanylate kinase

Genes in the diagram
JCM6294_3139, JCM6294_2018, gmk

Compounds and other labels in the diagram
Adenosine diphosphate; Adenosine monophosphate; Adenosine triphosphate; D-Ribose 5-phosphate; Hydrogen Ion; Magnesium; Phosphate; Phosphoribosyl pyrophosphate; Ribose 1,5-bisphosphate; Ribose 1-phosphate

Pathway: PRPP Biosynthesis (SMP0437184, PW452610)